# Apoptosis - fly - Paralichthys olivaceus (Japanese flounder)
KEGG pathway pov04214
Organism: Paralichthys olivaceus (Japanese flounder) (Eukaryotes > Animals > Fishes > other Teleostei)
The steps and any description are KEGG's general ones. This genome's genes are matched to them by orthology.
Class: Cellular Processes > Cell growth and death

## Interactions and regulation (reference wiring, genes placed by orthology)
  elf2a group (elf2a, elf1, 109627673 [ELF1_2_4], 109647223 [ELF1_2_4]) induces expression of casp7/109648155 [CASP7].
  prdx4 inhibits xiap.
  xiap inhibits casp7/109648155 [CASP7] and traf4a.
  casp7/109648155 [CASP7] inhibits btf3/btf3l4/109636954 [EGD1], lmnl3/lmnb2/lmnb1, eif5 and parp1.
  traf4a activates map3k5/109633076 [MAP3K5].
  map3k5/109633076 [MAP3K5] indirectly activates mapk10 group (mapk10, mapk9, mapk8b, mapk8a).
  mapk10 group activates jun by phosphorylation.
  jun induces expression of dusp10.
  dusp10 inhibits mapk10 group.
  eif2ak3 activates atf4a/atf4b.
  atf4a/atf4b inhibits and represses expression of xiap.
  109628063 [HTRA2] inhibits xiap.
  casp10/casp8/109641073 [CASP8] activates casp7/109648155 [CASP7].
  egfra/109645925 [EGFR]/109646791 [EGFR] activates kras/zgc:55558.
  kras/zgc:55558 activates braf.
  braf activates mapk3/mapk1.
  The complex of stk3 + sav1 + lats2/lats1 inhibits and represses expression of xiap.
  atm activates tp63.
  atr activates tp63.
  traf6 activates the complex of tab2 + map3k7/109628158 [MAP3K7].
  map3k7/109628158 [MAP3K7] activates map2k7 by phosphorylation.
  map2k7 activates mapk10 group by phosphorylation.

## Genes
  btf3 (109626382): nascent polypeptide-associated complex subunit beta [K01527]
  109636954: nascent polypeptide-associated complex subunit beta [K01527]
  btf3l4 (109642693): nascent polypeptide-associated complex subunit beta [K01527]
  apaf1 (109632693): apoptotic protease-activating factor 1 [K02084]
  boka (109625369): Bcl-2-related ovarian killer protein [K02561]
  bokb (109640298): Bcl-2-related ovarian killer protein [K02561]
  traf6 (109637261): TNF receptor-associated factor 6 [K03175; EC 2.3.2.27]
  eif5 (109640657): eukaryotic translation initiation factor 5 isoform X1 [K03262]
  prdx4 (109628596): peroxiredoxin-4 [K03386; EC 1.11.1.24]
  109645925: melanoma receptor tyrosine-protein kinase-like [K04361; EC 2.7.10.1]
  egfra (109646379): epidermal growth factor receptor [K04361; EC 2.7.10.1]
  109646791: melanoma receptor tyrosine-protein kinase-like [K04361; EC 2.7.10.1]
  braf (109637498): serine/threonine-protein kinase B-raf isoform X1 [K04365; EC 2.7.11.1]
  mapk3 (109639504): mitogen-activated protein kinase 1-like [K04371; EC 2.7.11.24]
  mapk1 (109640677): mitogen-activated protein kinase 1 [K04371; EC 2.7.11.24]
  atf4a (109639271): cyclic AMP-dependent transcription factor ATF-4-like [K04374]
  atf4b (109643580): cyclic AMP-dependent transcription factor ATF-4-like [K04374]
  casp7 (109644782): caspase-7 [K04397; EC 3.4.22.60]
  109648155: caspase-3-like [K04397; EC 3.4.22.60]
  casp10 (109631024): caspase-8-like [K04398; EC 3.4.22.61]
  casp8 (109637364): caspase-8-like isoform X1 [K04398; EC 3.4.22.61]
  109641073: caspase-8-like [K04398; EC 3.4.22.61]
  tab2 (109632543): TGF-beta-activated kinase 1 and MAP3K7-binding protein 2 isoform X1 [K04404]
  stk3 (109638820): serine/threonine-protein kinase 3 [K04412]
  109633076: mitogen-activated protein kinase kinase kinase 5-like [K04426; EC 2.7.11.25]
  map3k5 (109635968): mitogen-activated protein kinase kinase kinase 5 [K04426; EC 2.7.11.25]
  109628158: mitogen-activated protein kinase kinase kinase 7-like isoform X1 [K04427; EC 2.7.11.25]
  map3k7 (109632517): mitogen-activated protein kinase kinase kinase 7 isoform X1 [K04427; EC 2.7.11.25]
  map2k7 (109627519): dual specificity mitogen-activated protein kinase kinase 7 isoform X1 [K04431; EC 2.7.12.2]
  mapk10 (109626434): mitogen-activated protein kinase 10 [K04440; EC 2.7.11.24]
  mapk9 (109626552): mitogen-activated protein kinase 9-like [K04440; EC 2.7.11.24]
  mapk8b (109626878): mitogen-activated protein kinase 8 isoform X1 [K04440; EC 2.7.11.24]
  mapk8a (109633007): mitogen-activated protein kinase 8-like isoform X1 [K04440; EC 2.7.11.24]
  jun (109625845): transcription factor AP-1-like [K04448]
  jun (109643961): transcription factor AP-1 [K04448]
  xiap (109647059): E3 ubiquitin-protein ligase XIAP [K04725; EC 2.3.2.27]
  aifm1 (109628601): apoptosis-inducing factor 1, mitochondrial isoform X1 [K04727; EC 1.-.-.-]
  atm (109634588): serine-protein kinase ATM [K04728; EC 2.7.11.1]
  tspo (109643383): translocator protein [K05770]
  mfn2 (109630874): mitofusin-2 [K06030; EC 3.6.5.-]
  atr (109640857): serine/threonine-protein kinase ATR [K06640; EC 2.7.11.1]
  lmnl3 (109625194): lamin-L(III)-like [K07611]
  lmnb2 (109625666): lamin-B2 [K07611]
  lmnb1 (109626390): lamin-B1 [K07611]
  kras (109624348): GTPase KRas isoform X1 [K07827]
  zgc:55558 (109641467): GTPase HRas-like [K07827]
  109628063: serine protease HTRA2, mitochondrial-like [K08669; EC 3.4.21.108]
  109631327: cytochrome c [K08738]
  109631651: cytochrome c [K08738]
  109635887: cytochrome c [K08738]
  lats2 (109637986): serine/threonine-protein kinase LATS2-like [K08791; EC 2.7.11.1]
  lats1 (109646938): serine/threonine-protein kinase LATS1-like [K08791; EC 2.7.11.1]
  eif2ak3 (109641514): eukaryotic translation initiation factor 2-alpha kinase 3 [K08860; EC 2.7.11.1]
  elf2a (109627666): ETS-related transcription factor Elf-2-like isoform X1 [K09428]
  109627673: ETS-related transcription factor Elf-2-like isoform X1 [K09428]
  elf1 (109628011): ETS-related transcription factor Elf-1-like isoform X1 [K09428]
  109647223: ETS-related transcription factor Elf-1-like isoform X1 [K09428]
  traf4a (109630346): TNF receptor-associated factor 4 [K09848]
  tp63 (109625466): tumor protein 63 isoform X1 [K10149]
  birc6 (109632450): baculoviral IAP repeat-containing protein 6 isoform X1 [K10586; EC 2.3.2.23]
  sav1 (109636313): scaffold protein salvador [K16686]
  dnm1l (109624442): dynamin-1-like protein isoform X1 [K17065; EC 3.6.5.5]
  109632845: dynamin-1-like protein isoform X1 [K17065; EC 3.6.5.5]
  109633790: dynamin-1-like protein isoform X1 [K17065; EC 3.6.5.5]
  dusp10 (109636175): dual specificity protein phosphatase 10 [K20216; EC 3.1.3.16, 3.1.3.48]
  parp1 (109636148): poly [ADP-ribose] polymerase 1 [K24070; EC 2.4.2.30]
